Organism: Actinidia chinensis
Source: MapMan bin assignment (PLAZA 5.0)

Genes assigned to this bin (2):
- Actinidia14858
- Actinidia16623

MapMan bin: Nutrient uptake > nitrogen assimilation > nitrate uptake system > transcriptional repressor (NIGT)
Identifier: 25.1.2.3
Parent bin: Nutrient uptake > nitrogen assimilation > nitrate uptake system
